Organism: Granulicatella adiacens ATCC 49175. Proteins placed by automatic annotation (unreviewed entries).

Member: glycine hydroxymethyltransferase (EC 2.1.2.1). Genes: glyA (HMPREF0444_0014, C8NDL9)
  (6R)-5,10-methylene-5,6,7,8-tetrahydrofolate + glycine + H2O = (6S)-5,6,7,8-tetrahydrofolate + L-serine [RHEA:15481]
Member: formate--tetrahydrofolate ligase (EC 6.3.4.3). Genes: fhs (HMPREF0444_0235, C8NE90)
  (6S)-5,6,7,8-tetrahydrofolate + formate + ATP = (6R)-10-formyltetrahydrofolate + ADP + phosphate [RHEA:20221]
Member: methylenetetrahydrofolate dehydrogenase (NADP(+)) (EC 1.5.1.5); methenyltetrahydrofolate cyclohydrolase (EC 3.5.4.9). Genes: folD (HMPREF0444_0289, C8NEE4)
  (6R)-5,10-methylene-5,6,7,8-tetrahydrofolate + NADP(+) = (6R)-5,10-methenyltetrahydrofolate + NADPH [RHEA:22812]
  (6R)-5,10-methenyltetrahydrofolate + H2O = (6R)-10-formyltetrahydrofolate + H(+) [RHEA:23700]

Pathway: tetrahydrofolate interconversion (one-carbon metabolism) in Granulicatella adiacens ATCC 49175.
